Organism: Candidatus Regiella insecticola 5.15. Proteins placed by automatic annotation (unreviewed entries).

Member: glucosamine-1-phosphate N-acetyltransferase (EC 2.3.1.157); UDP-N-acetylglucosamine diphosphorylase (EC 2.7.7.23). Genes: glmU (Rin_00021660, G2H268)
  alpha-D-glucosamine 1-phosphate + acetyl-CoA = N-acetyl-alpha-D-glucosamine 1-phosphate + CoA + H(+) [RHEA:13725]
  N-acetyl-alpha-D-glucosamine 1-phosphate + UTP + H(+) = UDP-N-acetyl-alpha-D-glucosamine + diphosphate [RHEA:13509]

Pathway: LPS lipid A biosynthesis (bacterial outer membrane biogenesis) in Candidatus Regiella insecticola 5.15.
